Cell cycle organisation > mitosis and meiosis > sister chromatid separation > spindle assembly checkpoint machinery > checkpoint protein (TANMEI)
Calamus simplicifolius, MapMan bin assignment (PLAZA 5.0)

Identifier: 13.3.4.5.7
Parent bin: Cell cycle organisation > mitosis and meiosis > sister chromatid separation > spindle assembly checkpoint machinery

Genes assigned to this bin (1):
- CALSI_Maker00000416
